MapMan bin: Lipid metabolism > fatty acid biosynthesis > fatty acid desaturation > electron supply > cytochrome electron shuttle hemoprotein (Cyt-b5)
Species: Trochodendron aralioides
Database: MapMan bin assignment (PLAZA 5.0)
Identifier: 5.1.7.1.2
Parent bin: Lipid metabolism > fatty acid biosynthesis > fatty acid desaturation > electron supply

Genes assigned to this bin (10):
TAR362G0206 TAR362G1227 TAR365G0410 TAR374G0170 TAR375G0617 TAR625G1065 TAR629G1952 TAR633G2640 TAR633G2775 TAR636G0709
